Phospholipid metabolism in Psychrobacillus glaciei

Class: Lipid metabolism. Proteins placed by automatic annotation (unreviewed entries).

Member: acyl phosphate:glycerol-3-phosphate acyltransferase (EC 2.3.1.275). Genes: plsY (PB01_01100, A0A5J6SIA0), plsY (PB01_02740, A0A5J6SIM5), plsY (PB01_09690, A0A5J6SMF7), plsY (PB01_15355, A0A5J6SR33)
  an acyl phosphate + sn-glycerol 3-phosphate = a 1-acyl-sn-glycero-3-phosphate + phosphate [RHEA:34075]
Member: phosphate acyltransferase (EC 2.3.1.274). Genes: plsX (PB01_06485, A0A5J6SKP5)
  a fatty acyl-[ACP] + phosphate = an acyl phosphate + holo-[ACP] [RHEA:42292]
